Hexose metabolism in Neobacillus thermocopriae

Class: Carbohydrate metabolism. Proteins placed by automatic annotation (unreviewed entries).

Member: aldose 1-epimerase (EC 5.1.3.3). Genes: G4Z05_02890 (A0A6B3TLL8), G4Z05_14715 (A0A6B3TWW2)
  alpha-D-glucose = beta-D-glucose [RHEA:10264]
